Pathway: Pinene, camphor and geraniol degradation - Bacillus xiamenensis
KEGG pathway bxi00907
Organism: Bacillus xiamenensis (Prokaryotes > Bacteria > Bacilli > Bacillus)
Derived from the reference map by orthology, which does not show that the pathway is active here.
Class: Metabolism > Metabolism of terpenoids and polyketides

Reactions
3-Hydroxy-3-(4-methylpent-3-en-1-yl)glutaryl-CoA => 7-Methyl-3-oxo-6-octenoyl-CoA. 3-Hydroxy-3-(4-methylpent-3-en-1-yl)glutaryl-CoA <=> 7-Methyl-3-oxo-6-octenoyl-CoA + Acetate (R08090, EC 4.1.3.4). Catalysed by hydroxymethylglutaryl-CoA lyase: BK049_17955.
7-Methyl-3-oxo-6-octenoyl-CoA => 5-Methylhex-4-enoyl-CoA. 7-Methyl-3-oxo-6-octenoyl-CoA + CoA <=> 5-Methylhex-4-enoyl-CoA + Acetyl-CoA (R08091, EC 2.3.1.16). Catalysed by acetyl-CoA acyltransferase: BK049_12300.
5-Methyl-3-oxo-4-hexenoyl-CoA => 3-Methylcrotonyl-CoA. 5-Methyl-3-oxo-4-hexenoyl-CoA + CoA <=> 3-Methylcrotonyl-CoA + Acetyl-CoA (R08095, EC 2.3.1.16). Catalysed by acetyl-CoA acyltransferase: BK049_12300.
